superpathway of branched chain amino acid biosynthesis

Organism: Eutrema salsugineum
Source: EsalsugineumCyc enzyme list, placed on PMN pathways by enzyme name (computationally predicted pathway/genome database)

Reactions in order:
[L-valine biosynthesis]
1. H+ + 2 pyruvate => (S)-2-acetolactate + CO2 (EC 2.2.1.6; ACETOLACTSYN-RXN)
   enzyme: acetolactate synthase, encoded by THHALV10016569M.G, THHALV10016107M.G, THHALV10010177M.G, THHALV10011030M.G
2. (S)-2-acetolactate + NADPH + H+ => (2R)-2,3-dihydroxy-3-methylbutanoate + NADP+ (EC 1.1.1.86; ACETOLACTREDUCTOISOM-RXN)
   enzyme: (2R)-2,3-dihydroxy-3-methylbutanoate:NADP+ oxidoreductase (isomerizing), encoded by THHALV10005853M.G
3. (2R)-2,3-dihydroxy-3-methylbutanoate => 3-methyl-2-oxobutanoate + H2O (EC 4.2.1.9; DIHYDROXYISOVALDEHYDRAT-RXN)
   enzyme: 2,3-dihydroxy-isovalerate dehydratase, encoded by THHALV10002451M.G
4. L-glutamate + 3-methyl-2-oxobutanoate <=> L-valine + 2-oxoglutarate (EC 2.6.1.42; BRANCHED-CHAINAMINOTRANSFERVAL-RXN)
   no enzyme is linked to this step in the database
[L-leucine biosynthesis]
5. acetyl-CoA + 3-methyl-2-oxobutanoate + H2O => (2S)-2-isopropylmalate + coenzyme A + H+ (EC 2.3.3.13; 2-ISOPROPYLMALATESYN-RXN)
   enzyme: 2-isopropylmalate synthase, encoded by THHALV10018267M.G, THHALV10004072M.G, THHALV10003976M.G, THHALV10005522M.G, THHALV10007073M.G
6. (2S)-2-isopropylmalate <=> 2-isopropylmaleate + H2O (EC 4.2.1.33; 3-ISOPROPYLMALISOM-RXN)
   enzyme: (2S)-2-isopropylmalate hydro-lyase (2-isopropylmaleate-forming), encoded by THHALV10017125M.G, THHALV10024960M.G, THHALV10017142M.G
7. 2-isopropylmaleate + H2O <=> (2R,3S)-3-isopropylmalate (EC 4.2.1.33; RXN-8991)
   enzyme: 3-isopropylmalate dehydratase, encoded by THHALV10017125M.G, THHALV10024960M.G, THHALV10017142M.G
8. (2R,3S)-3-isopropylmalate + NAD+ => (2S)-2-isopropyl-3-oxosuccinate + NADH + H+ (EC 1.1.1.85; 3-ISOPROPYLMALDEHYDROG-RXN)
   enzyme: 3-isopropylmalate dehydrogenase, encoded by THHALV10013695M.G, THHALV10018649M.G
9. H+ + (2S)-2-isopropyl-3-oxosuccinate => 4-methyl-2-oxopentanoate + CO2 (RXN-7800; spontaneous)
10. L-glutamate + 4-methyl-2-oxopentanoate <=> L-leucine + 2-oxoglutarate (EC 2.6.1.6, 2.6.1.42; BRANCHED-CHAINAMINOTRANSFERLEU-RXN)
   enzyme: leucine transaminase, encoded by THHALV10021016M.G, THHALV10007903M.G, THHALV10010409M.G, THHALV10020427M.G, THHALV10029185M.G, THHALV10003627M.G, THHALV10007897M.G, THHALV10011608M.G, THHALV10012197M.G, THHALV10011586M.G, THHALV10026884M.G, THHALV10018719M.G
[L-isoleucine biosynthesis I (from threonine)]
11. L-threonine => (Z)-2-aminobutenoate + H2O (RXN-15122)
   enzyme: threonine deaminase, encoded by THHALV10020316M.G
12. (Z)-2-aminobutenoate => 2-iminobutanoate (RXN-15121; spontaneous)
13. 2-iminobutanoate + H2O => 2-oxobutanoate + ammonium (EC 3.5.99.10; RXN-15123; spontaneous)
   follows step 11
14. H+ + pyruvate + 2-oxobutanoate => (S)-2-aceto-2-hydroxybutanoate + CO2 (EC 2.2.1.6; ACETOOHBUTSYN-RXN)
   no enzyme is linked to this step in the database
   follows step 11
15. H+ + (S)-2-aceto-2-hydroxybutanoate + NADPH => (R)-2,3-dihydroxy-3-methylpentanoate + NADP+ (EC 1.1.1.86; ACETOOHBUTREDUCTOISOM-RXN)
   no enzyme is linked to this step in the database
16. (R)-2,3-dihydroxy-3-methylpentanoate => (3S)-3-methyl-2-oxopentanoate + H2O (EC 4.2.1.9; DIHYDROXYMETVALDEHYDRAT-RXN)
   no enzyme is linked to this step in the database
17. L-glutamate + (3S)-3-methyl-2-oxopentanoate => L-isoleucine + 2-oxoglutarate (EC 2.6.1.42; BRANCHED-CHAINAMINOTRANSFERILEU-RXN)
   no enzyme is linked to this step in the database

Genes (29): THHALV10016569M.G, THHALV10016107M.G, THHALV10010177M.G, THHALV10011030M.G, THHALV10005853M.G, THHALV10002451M.G, THHALV10018267M.G, THHALV10004072M.G, THHALV10003976M.G, THHALV10005522M.G, THHALV10007073M.G, THHALV10017125M.G, THHALV10024960M.G, THHALV10017142M.G, THHALV10013695M.G, THHALV10018649M.G, THHALV10021016M.G, THHALV10007903M.G, THHALV10010409M.G, THHALV10020427M.G, THHALV10029185M.G, THHALV10003627M.G, THHALV10007897M.G, THHALV10011608M.G, THHALV10012197M.G, THHALV10011586M.G, THHALV10026884M.G, THHALV10018719M.G, THHALV10020316M.G

Identifier: BRANCHED-CHAIN-AA-SYN-PWY
Synonyms: superpathway of L-leucine, L-valine, and L-isoleucine biosynthesis
Pathway class: Proteinogenic Amino Acid Biosynthesis
Sub-pathways: L-valine biosynthesis; L-isoleucine biosynthesis I (from threonine); L-leucine biosynthesis
Linked pathways: L-threonine -> L-threonine biosynthesis
Evidence in the reference record: computational
